A KEGG organism pathway
Organism: Sulfitobacter indolifex (Prokaryotes > Bacteria > Alphaproteobacteria > Sulfitobacter)
Genes are placed on KEGG's reference pathway by orthology. The organism may not use every step.

## Reactions
* L-Methionine => S-Adenosyl-L-methionine. Orthophosphate + Diphosphate + S-Adenosyl-L-methionine <=> ATP + L-Methionine + H2O (R00177, EC 2.5.1.6). Catalysed by S-adenosylmethionine synthetase: metK (DSM14862_02326).
* 3-Dehydroshikimate => 3,5-Dehydroshikimate. 3-Dehydroshikimate + NADP+ <=> 3,5-Dehydroshikimate + NADPH + H+ (R12885, EC 1.1.1.25). Catalysed by shikimate dehydrogenase: aroE (DSM14862_00081).

This pathway is Biosynthesis of various plant secondary metabolites - Sulfitobacter indolifex.
KEGG pathway sinl00999
Class: Metabolism > Biosynthesis of other secondary metabolites
